L-threonine biosynthesis in Micromonospora inyonensis

Class: Amino-acid biosynthesis. Proteins placed by automatic annotation (unreviewed entries).

Sub-pathway: L-threonine from L-aspartate
Step 1 of 5: aspartate kinase (EC 2.7.2.4). Genes: GA0074694_0990 (A0A1C6RCU8), GA0074694_3214 (A0A1C6RXM8)
  L-aspartate + ATP = 4-phospho-L-aspartate + ADP [RHEA:23776]
Step 2 of 5: aspartate-semialdehyde dehydrogenase (EC 1.2.1.11). Genes: asd (GA0074694_0063, A0A1C6R7C2), asd (GA0074694_0989, A0A1C6RCT0)
  L-aspartate 4-semialdehyde + phosphate + NADP(+) = 4-phospho-L-aspartate + NADPH + H(+) [RHEA:24284]
Step 3 of 5: homoserine dehydrogenase (EC 1.1.1.3). Genes: GA0074694_0165 (A0A1C6R7U7)
  L-homoserine + NAD(+) = L-aspartate 4-semialdehyde + NADH + H(+) [RHEA:15757]
  L-homoserine + NADP(+) = L-aspartate 4-semialdehyde + NADPH + H(+) [RHEA:15761]
Step 4 of 5: homoserine kinase (EC 2.7.1.39). Genes: thrB (GA0074694_0161, A0A1C6R7T5)
  L-homoserine + ATP = O-phospho-L-homoserine + ADP + H(+) [RHEA:13985]
Step 5 of 5: threonine synthase (EC 4.2.3.1). Genes: GA0074694_0164 (A0A1C6R887)
  O-phospho-L-homoserine + H2O = L-threonine + phosphate [RHEA:10840]
